Galactose metabolism in Pediococcus cellicola

Class: Carbohydrate metabolism. Proteins placed by automatic annotation (unreviewed entries).

Member: galactokinase (EC 2.7.1.6). Genes: galK (IV80_GL001837, A0A0R2IUY5)
  alpha-D-galactose + ATP = alpha-D-galactose 1-phosphate + ADP + H(+) [RHEA:13553]
Member: UDP-glucose--hexose-1-phosphate uridylyltransferase (EC 2.7.7.12). Genes: galT (IV80_GL001838, A0A0R2IS21)
  alpha-D-galactose 1-phosphate + UDP-alpha-D-glucose = alpha-D-glucose 1-phosphate + UDP-alpha-D-galactose [RHEA:13989]
Member: UDP-glucose 4-epimerase (EC 5.1.3.2). Genes: IV80_GL001322 (A0A0R2IP39)
  UDP-alpha-D-glucose = UDP-alpha-D-galactose [RHEA:22168]
